# Protein modification > lipidation > glycophosphatidylinositol (GPI) anchor addition > GPI pre-assembly > N-acetylglucosaminyl-phosphatidylinositol de-N-acetylase (PIG-L)

Organism: Dioscorea dumetorum
Source: MapMan bin assignment (PLAZA 5.0)

Genes assigned to this bin (1):
- DDU689G0061

Identifier: 18.3.4.1.2
Parent bin: Protein modification > lipidation > glycophosphatidylinositol (GPI) anchor addition > GPI pre-assembly
